Organism: Lentilactobacillus parafarraginis F0439. Proteins placed by automatic annotation (unreviewed entries).

Member: ribonucleoside-diphosphate reductase (EC 1.17.4.1). Genes: HMPREF9103_02301 (G9ZRE0), HMPREF9103_02302 (G9ZRE1)
  a 2'-deoxyribonucleoside 5'-diphosphate + [thioredoxin]-disulfide + H2O = a ribonucleoside 5'-diphosphate + [thioredoxin]-dithiol [RHEA:23252]

Pathway: DNA replication (genetic information processing) in Lentilactobacillus parafarraginis F0439.
